Flagellar assembly - Xanthomonas fragariae
KEGG pathway xfr02040
Organism: Xanthomonas fragariae (Prokaryotes > Bacteria > other Gammaproteobacteria > Xanthomonas)
Genes are placed on KEGG's reference pathway by orthology. The organism may not use every step.
Class: Cellular Processes > Cell motility

[Genes]
* BER92_10360: flagellar hook-basal body complex protein FliE [K02408]
* BER92_10365: flagellar M-ring protein FliF [K02409]
* BER92_10370: flagellar motor switch protein FliG [K02410]
* BER92_10375: flagellar assembly protein FliH [K02411]
* BER92_10380: flagellum-specific ATP synthase FliI [K02412; EC 7.4.2.8]
* BER92_10385: flagellar export protein FliJ [K02413]
* BER92_10390: flagellar protein [K02414]
* BER92_10395: flagellar basal body protein FliL [K02415]
* BER92_10400: flagellar motor switch protein FliM [K02416]
* BER92_10405: flagellar motor switch protein FliN [K02417]
* BER92_10410: flagellar biosynthetic protein FliO [K02418]
* BER92_10415: flagellar biosynthetic protein FliP [K02419]
* BER92_10420: flagellar biogenesis protein [K02420]
* BER92_10425: flagellar biosynthetic protein FliR [K02421]
* BER92_10450: flagellar biosynthesis protein FlhA [K02400]
* BER92_10445: flagellar biosynthesis protein FlhB [K02401]
* BER92_10235: flagella basal body P-ring formation protein FlgA [K02386]
* BER92_10245: flagellar basal-body rod protein FlgB [K02387]
* BER92_10250: flagellar basal body rod protein FlgC [K02388]
* flgD (BER92_10255): flagellar basal body rod modification protein [K02389]
* BER92_10260: flagellar hook protein FlgE [K02390]
* BER92_10265: flagellar basal-body rod protein FlgF [K02391]
* BER92_10270: flagellar basal-body rod protein FlgG [K02392]
* BER92_10275: flagellar basal body L-ring protein [K02393]
* BER92_10280: flagellar biosynthesis protein FlgI [K02394]
* flgJ (BER92_10285): flagellar rod assembly protein/muramidase FlgJ [K02395]
* BER92_10290: flagellar hook-associated protein FlgK [K02396]
* BER92_10295: flagellar hook-associated protein 3 [K02397]
* BER92_10300: flagellin [K02406]
* BER92_10305: flagellar protein [K02407]
* BER92_10310: flagellar export chaperone FliS [K02422]
* motC (BER92_09570): flagellar motor protein [K02556]
* BER92_16100: flagellar motor stator protein MotA [K02556]
* BER92_09565: flagellar motor protein MotD [K02557]
* BER92_16105: flagellar motor protein MotB [K02557]
* BER92_10230: flagellar biosynthesis anti-sigma factor FlgM [K02398]
* BER92_00925: RNA polymerase sigma factor RpoD [K03086]
* BER92_10340: Fis family transcriptional regulator [K10941]
* BER92_10330: RNA polymerase sigma-54 factor [K03092]
* BER92_13670: RNA polymerase factor sigma-54 [K03092]
* BER92_10465: RNA polymerase sigma factor FliA [K02405]
